Organism: Candidatus Moduliflexus flocculans. Proteins placed by automatic annotation (unreviewed entries).

Member: UDP-3-O-(3-hydroxymyristoyl)glucosamine N-acyltransferase (EC 2.3.1.191). Genes: lpxD (U14_00762, A0A0S6VW51)
  a UDP-3-O-[(3R)-3-hydroxyacyl]-alpha-D-glucosamine + a (3R)-hydroxyacyl-[ACP] = a UDP-2-N,3-O-bis[(3R)-3-hydroxyacyl]-alpha-D-glucosamine + holo-[ACP] + H(+) [RHEA:53836]
Member: lipid-A-disaccharide synthase (EC 2.4.1.182). Genes: lpxB (U14_02771, A0A081BMB0)
  a lipid X + a UDP-2-N,3-O-bis[(3R)-3-hydroxyacyl]-alpha-D-glucosamine = a lipid A disaccharide + UDP + H(+) [RHEA:67828]

Pathway: LPS lipid A biosynthesis (bacterial outer membrane biogenesis) in Candidatus Moduliflexus flocculans.
